AMP biosynthesis via de novo pathway in Drosophila virilis

Class: Purine metabolism. Proteins placed by automatic annotation (unreviewed entries).

Sub-pathway: AMP from IMP
Step 2 of 2: adenylosuccinate lyase (EC 4.3.2.2). Genes: Dvir\GJ14098 (Dvir_GJ14098, B4LDA2)
  N(6)-(1,2-dicarboxyethyl)-AMP = fumarate + AMP [RHEA:16853]
  (2S)-2-[5-amino-1-(5-phospho-beta-D-ribosyl)imidazole-4-carboxamido]succinate = 5-amino-1-(5-phospho-beta-D-ribosyl)imidazole-4-carboxamide + fumarate [RHEA:23920]
